Organism: Echinococcus granulosus. Proteins placed by automatic annotation (unreviewed entries).

Member: L-serine-phosphatidylethanolamine phosphatidyltransferase (EC 2.7.8.29). Genes: EGR_08024 (W6U7J3)
  a 1,2-diacyl-sn-glycero-3-phosphoethanolamine + L-serine = a 1,2-diacyl-sn-glycero-3-phospho-L-serine + ethanolamine [RHEA:27606]

Pathway: phosphatidylserine biosynthesis (phospholipid metabolism) in Echinococcus granulosus.
